Organism: Pseudomonas alkylphenolica. Proteins placed by automatic annotation (unreviewed entries).

Sub-pathway: L-valine from pyruvate
Step 1 of 4: acetolactate synthase (EC 2.2.1.6). Genes: GPJ81_04325 (A0A077F3F5), ilvN (GPJ81_04330, A0A077F3K6)
  2 pyruvate + H(+) = (2S)-2-acetolactate + CO2 [RHEA:25249]
Step 2 of 4: ketol-acid reductoisomerase (NADP(+)) (EC 1.1.1.86); ketol-acid reductoisomerase [NAD(P)(+)] (EC 1.1.1.383). Genes: ilvC (GPJ81_04335, A0A6I6GSL2)
  (2R)-2,3-dihydroxy-3-methylbutanoate + NADP(+) = (2S)-2-acetolactate + NADPH + H(+) [RHEA:22068]
  (2R,3R)-2,3-dihydroxy-3-methylpentanoate + NADP(+) = (S)-2-ethyl-2-hydroxy-3-oxobutanoate + NADPH + H(+) [RHEA:13493]
Step 3 of 4: dihydroxy-acid dehydratase (EC 4.2.1.9). Genes: ilvD (GPJ81_24860, A0A6I6GYW8)
  (2R)-2,3-dihydroxy-3-methylbutanoate = 3-methyl-2-oxobutanoate + H2O [RHEA:24809]
  (2R,3R)-2,3-dihydroxy-3-methylpentanoate = (S)-3-methyl-2-oxopentanoate + H2O [RHEA:27694]
Step 4 of 4: branched-chain-amino-acid transaminase (EC 2.6.1.42). Genes: GPJ81_09325 (A0A077F996)
  L-leucine + 2-oxoglutarate = 4-methyl-2-oxopentanoate + L-glutamate [RHEA:18321]
  L-valine + 2-oxoglutarate = 3-methyl-2-oxobutanoate + L-glutamate [RHEA:24813]
  L-isoleucine + 2-oxoglutarate = (S)-3-methyl-2-oxopentanoate + L-glutamate [RHEA:24801]

Pathway: L-valine biosynthesis (amino-acid biosynthesis) in Pseudomonas alkylphenolica.
